1-deoxy-D-xylulose 5-phosphate biosynthesis in Profundibacter amoris

Class: Metabolic intermediate biosynthesis. Proteins placed by automatic annotation (unreviewed entries).

Sub-pathway: 1-deoxy-D-xylulose 5-phosphate from D-glyceraldehyde 3-phosphate and pyruvate
Step 1 of 1: 1-deoxy-D-xylulose-5-phosphate synthase (EC 2.2.1.7). Genes: dxs (BAR1_02830, A0A347UDM6)
  D-glyceraldehyde 3-phosphate + pyruvate + H(+) = 1-deoxy-D-xylulose 5-phosphate + CO2 [RHEA:12605]
